Receptor: K4B024
Organism: Solanum lycopersicum

Ligands in cell-cell communication lists:
- K4D7Q5: listed by PlantPhoneDB; from orthologs
- K4D7Y8: listed by PlantPhoneDB; from orthologs